Thiamine diphosphate biosynthesis in Candidatus Nitrospira nitrosa

Class: Cofactor biosynthesis. Proteins placed by automatic annotation (unreviewed entries).

Sub-pathway: thiamine phosphate from 4-amino-2-methyl-5-diphosphomethylpyrimidine and 4-methyl-5-(2-phosphoethyl)-thiazole
Step 1 of 1: thiamine phosphate synthase (EC 2.5.1.3). Genes: thiE (COMA1_20197, A0A0S4LF96), thiE (COMA1_50189, A0A0S4LLY6)
  4-methyl-5-(2-phosphooxyethyl)-thiazole + 4-amino-2-methyl-5-(diphosphooxymethyl)pyrimidine + H(+) = thiamine phosphate + diphosphate [RHEA:22328]
  2-(2-carboxy-4-methylthiazol-5-yl)ethyl phosphate + 4-amino-2-methyl-5-(diphosphooxymethyl)pyrimidine + 2 H(+) = thiamine phosphate + CO2 + diphosphate [RHEA:47848]
  2-[(2R,5Z)-2-carboxy-4-methylthiazol-5(2H)-ylidene]ethyl phosphate + 4-amino-2-methyl-5-(diphosphooxymethyl)pyrimidine + 2 H(+) = thiamine phosphate + CO2 + diphosphate [RHEA:47844]

Sub-pathway: thiamine diphosphate from thiamine phosphate
Step 1 of 1: thiamine-phosphate kinase (EC 2.7.4.16). Genes: thiL (COMA1_20182, A0A0S4LBW8)
  thiamine phosphate + ATP = thiamine diphosphate + ADP [RHEA:15913]

Not placed at a step:
Member: tRNA uracil 4-sulfurtransferase (EC 2.8.1.4). Genes: thiI (COMA1_70133, A0A0S4LP52)
  [ThiI sulfur-carrier protein]-S-sulfanyl-L-cysteine + a uridine in tRNA + 2 reduced [2Fe-2S]-[ferredoxin] + ATP + H(+) = [ThiI sulfur-carrier protein]-L-cysteine + a 4-thiouridine in tRNA + 2 oxidized [2Fe-2S]-[ferredoxin] + AMP + diphosphate [RHEA:24176]
  [ThiS sulfur-carrier protein]-C-terminal Gly-Gly-AMP + S-sulfanyl-L-cysteinyl-[cysteine desulfurase] + AH2 = [ThiS sulfur-carrier protein]-C-terminal-Gly-aminoethanethioate + L-cysteinyl-[cysteine desulfurase] + A + AMP + 2 H(+) [RHEA:43340]
Member: phosphomethylpyrimidine synthase (EC 4.1.99.17). Genes: thiC (COMA1_40451, A0A0S4LSX3)
  5-amino-1-(5-phospho-beta-D-ribosyl)imidazole + S-adenosyl-L-methionine = 4-amino-2-methyl-5-(phosphooxymethyl)pyrimidine + CO + 5'-deoxyadenosine + formate + L-methionine + 3 H(+) [RHEA:24840]
Member: thiazole synthase (EC 2.8.1.10). Genes: thiG (COMA1_20198, A0A0S4LJG7)
  [ThiS sulfur-carrier protein]-C-terminal-Gly-aminoethanethioate + 2-iminoacetate + 1-deoxy-D-xylulose 5-phosphate = [ThiS sulfur-carrier protein]-C-terminal Gly-Gly + 2-[(2R,5Z)-2-carboxy-4-methylthiazol-5(2H)-ylidene]ethyl phosphate + 2 H2O + H(+) [RHEA:26297]
Member: aminopyrimidine aminohydrolase (EC 3.5.99.2). Genes: COMA1_40096 (A0A0S4LJT8)
  4-amino-5-aminomethyl-2-methylpyrimidine + H2O = 4-amino-5-hydroxymethyl-2-methylpyrimidine + NH4(+) [RHEA:31799]
  thiamine + H2O = 5-(2-hydroxyethyl)-4-methylthiazole + 4-amino-5-hydroxymethyl-2-methylpyrimidine + H(+) [RHEA:17509]
Member: sulfide-dependent adenosine diphosphate thiazole synthase (EC 2.4.2.59). Genes: thi4 (COMA1_40452, A0A0S4LQ71)
  hydrogen sulfide + glycine + NAD(+) = ADP-5-ethyl-4-methylthiazole-2-carboxylate + nicotinamide + 3 H2O + H(+) [RHEA:55704]
